A KEGG organism pathway
Organism: Pectobacterium aquaticum (Prokaryotes > Bacteria > Enterobacteria > Pectobacterium)
The steps and any description are KEGG's general ones. This genome's genes are matched to them by orthology.

Genes
* DMB82_0013530: beta-galactosidase [K01190; EC 3.2.1.23]
* DMB82_0016900: alpha-mannosidase [K01191; EC 3.2.1.24]

The pathway described above: Other glycan degradation - Pectobacterium aquaticum
KEGG pathway paqu00511
Class: Metabolism > Glycan biosynthesis and metabolism
